Phospholipid metabolism in Meridianimarinicoccus roseus

Class: Lipid metabolism. Proteins placed by automatic annotation (unreviewed entries).

Member: acyl phosphate:glycerol-3-phosphate acyltransferase (EC 2.3.1.275). Genes: plsY (DKT77_16540, A0A2V2LE64)
  an acyl phosphate + sn-glycerol 3-phosphate = a 1-acyl-sn-glycero-3-phosphate + phosphate [RHEA:34075]
Member: phosphate acyltransferase (EC 2.3.1.274). Genes: plsX (DKT77_05935, A0A2V2LCX5)
  a fatty acyl-[ACP] + phosphate = an acyl phosphate + holo-[ACP] [RHEA:42292]
